Phenylacetate degradation in Draconibacterium sediminis

Class: Aromatic compound metabolism. Proteins placed by automatic annotation (unreviewed entries).

Member: phenylacetate--CoA ligase (EC 6.2.1.30). Genes: LH29_11380 (A0A0D8JB14)
  2-phenylacetate + ATP + CoA = phenylacetyl-CoA + AMP + diphosphate [RHEA:20956]
